Mismatch repair - Acinetobacter schindleri
KEGG pathway asj03430
Organism: Acinetobacter schindleri (Prokaryotes > Bacteria > other Gammaproteobacteria > Acinetobacter)
Projected from a reference pathway through KEGG orthologs, so not all of it need apply to this organism.
Only part of this genome's gene assignments is listed here.
Class: Genetic Information Processing > Replication and repair

[Genes]
- ligA (AsACE_CH00642): DNA ligase (NAD(+)) [K01972; EC 6.5.1.2]
- dnaE (AsACE_CH01182): DNA polymerase III subunit alpha [K02337; EC 2.7.7.7]
- dnaN (AsACE_CH00001): DNA polymerase III subunit beta [K02338; EC 2.7.7.7]
- AsACE_CH02682: DNA polymerase III chi subunit HolC protein [K02339; EC 2.7.7.7]
- AsACE_CH00502: DNA polymerase III delta subunit protein [K02340; EC 2.7.7.7]
- AsACE_CH01722: DNA polymerase III delta' subunit protein [K02341; EC 2.7.7.7]
- dnaX (AsACE_CH01674): DNA polymerase III subunit gamma/tau [K02343; EC 2.7.7.7]
- ssb (AsACE_CH00177): single-stranded DNA-binding protein Ssb [K03111]
- AsACE_CH00716: single-stranded DNA-binding protein [K03111]
- AsACE_CH01867: single-stranded DNA-binding protein [K03111]
- mutS (AsACE_CH01176): DNA mismatch repair protein MutS [K03555]
- mutL (AsACE_CH01737): DNA mismatch repair protein MutL [K03572]
- AsACE_CH01623: exodeoxyribonuclease 7 large subunit protein [K03601; EC 3.1.11.6]
- AsACE_CH01624: hypothetical protein [K03602; EC 3.1.11.6]
- AsACE_CH00399: DNA helicase UvrD-like protein [K03657; EC 5.6.2.4]
- recJ (AsACE_CH00147): single-stranded-DNA-specific exonuclease [K07462; EC 3.1.-.-]
- AsACE_CH01856: ribonuclease H-like domain-containing protein [K10857; EC 3.1.11.-]
- AsACE_CH00894: bifunctional ribonuclease HI/DNA polymerase III subunit epsilon protein [K14159; EC 3.1.26.4, 2.7.7.7]
